L-tryptophan biosynthesis in Phoenix dactylifera

Class: Amino-acid biosynthesis. Proteins placed by automatic annotation (unreviewed entries).

Sub-pathway: L-tryptophan from chorismate
Step 4 of 5: indole-3-glycerol-phosphate synthase (EC 4.1.1.48). Genes: LOC103720693 (A0A8B7CXY1), LOC103722473 (A0A8B7D1F8), LOC120110813 (A0A8B9A9T2), LOC120103822 (A0A8B9AJ47)
  1-(2-carboxyphenylamino)-1-deoxy-D-ribulose 5-phosphate + H(+) = (1S,2R)-1-C-(indol-3-yl)glycerol 3-phosphate + CO2 + H2O [RHEA:23476]
Step 5 of 5: tryptophan synthase (EC 4.2.1.20). Genes: LOC103703474 (A0A8B7BSV1), LOC103723106 (A0A8B7D318), LOC103699111 (A0A8B8Z846), LOC103698877 (A0A8B8Z848), LOC103704590 (A0A8B8ZEK7), LOC103706010 (A0A8B8ZFL1), LOC113461676 (A0A8B8ZGM3)
  (1S,2R)-1-C-(indol-3-yl)glycerol 3-phosphate + L-serine = D-glyceraldehyde 3-phosphate + L-tryptophan + H2O [RHEA:10532]

Not placed at a step:
Other members. Genes: LOC103699711 (A0A8B9A337), LOC103709028 (A0A8B9AL68)
